Organism: Cucumis sativus
Source: MapMan bin assignment (MapMan store resource 536)

Genes assigned to this bin (4):
csav3_1g010880, csav3_5g012610, csav3_5g012810, csav3_7g006540

MapMan bin: External stimuli response > virus > tobamovirus multiplication > replication host factor (TOM1)
Identifier: 26.11.2.1
Parent bin: External stimuli response > virus > tobamovirus multiplication
